Carbohydrate-active enzymes of one genome, by CAZy family (locus or protein name [GenBank protein]).
Glycoside Hydrolases (GH) in 1535 proteins; GlycosylTransferases (GT) in 1809 proteins; Polysaccharide Lyases (PL) in 130 proteins; Carbohydrate Esterases (CE) in 308 proteins; Auxiliary Activitys (AA) in 237 proteins; Carbohydrate-Binding Modules (CBM) in 450 proteins

GT76
  BOLC102_C08P024460.1_BOLC102_V1 [CAN6901892.1]
  BOLC102_C08P058830.1_BOLC102_V1 [CAN6908037.1]
  BOLBOS01_C08P028200.1_BOLBOS01_V1 [CAN6895833.1]
  BOLBOS01_C08P065700.1_BOLBOS01_V1 [CAN6902261.1]
GT77
  BOLBOS01_C04P074760.1_BOLBOS01_V1 [CAN6843570.1]
  BOLBOS01_C02P051940.1_BOLBOS01_V1 [CAN6855504.1]
  BOLBOS01_C07P052750.1_BOLBOS01_V1 [CAN6913793.1]
  BOLBOS01_C01P015230.1_BOLBOS01_V1 [CAN6920382.1]
  BOLC102_C08P053320.1_BOLC102_V1 (fragment) [CAN6906934.1]
  BOLBOS01_C07P017030.1_BOLBOS01_V1 (fragment) [CAN6907672.1]
  BOLBOS01_C08P018650.1_BOLBOS01_V1 [CAN6893922.1]
  BOLC102_C04P013860.1_BOLC102_V1 [CAN6825259.1]
  BOLC102_C08P014490.1_BOLC102_V1 [CAN6899898.1]
  BOLC102_C09P001490.1_BOLC102_V1 [CAN6853055.1]
  BOLC102_C04P027820.1_BOLC102_V1 [CAN6828051.1]
  BOLBOS01_C05P018660.1_BOLBOS01_V1 [CAN6880064.1]
  BOLC102_C05P017870.1_BOLC102_V1 [CAN6886416.1]
  BOLBOS01_C07P034370.1_BOLBOS01_V1 [CAN6910199.1]
  BOLBOS01_C08P032680.1_BOLBOS01_V1 [CAN6896329.1]
  BOLBOS01_C06P024350.1_BOLBOS01_V1 [CAN6929505.1]
  BOLBOS01_C01P042840.1_BOLBOS01_V1 [CAN6924316.1]
  BOLBOS01_C08P018350.1_BOLBOS01_V1 [CAN6893862.1]
  BOLC102_C06P036510.1_BOLC102_V1 (fragment) [CAN6936793.1]
  BOLBOS01_C08P060170.1_BOLBOS01_V1 (fragment) [CAN6901155.1]
  BOLBOS01_C03P040300.1_BOLBOS01_V1 [CAN6817597.1]
  BOLBOS01_C09P050250.1_BOLBOS01_V1 [CAN6869769.1]
  BOLBOS01_C01P043710.1_BOLBOS01_V1 [CAN6924403.1]
  BOLBOS01_C04P030250.1_BOLBOS01_V1 [CAN6835926.1]
  BOLC102_C07P037210.1_BOLC102_V1 [CAN6875814.1]
  BOLC102_C07P017150.1_BOLC102_V1 (fragment) [CAN6872112.1]
  BOLBOS01_C04P014220.1_BOLBOS01_V1 (fragment) [CAN6832720.1]
  BOLC102_C01P039630.1_BOLC102_V1 [CAN6917489.1]
  BOLC102_C06P022910.1_BOLC102_V1 [CAN6934103.1]
  BOLC102_C08P014190.1_BOLC102_V1 [CAN6899838.1]
  BOLBOS01_C07P028620.1_BOLBOS01_V1 [CAN6909624.1]
  BOLBOS01_C04P074400.1_BOLBOS01_V1 (fragment) [CAN6843498.1]
  BOLBOS01_C03P039530.1_BOLBOS01_V1 [CAN6817443.1]
  BOLBOS01_C01P042850.1_BOLBOS01_V1 [CAN6924317.1]
  BOLC102_C09P048480.1_BOLC102_V1 [CAN6861538.1]
  BOLBOS01_C08P058130.1_BOLBOS01_V1 (fragment) [CAN6900747.1]
  BOLBOS01_C09P001460.1_BOLBOS01_V1 [CAN6861239.1]
  BOLC102_C06P049380.1_BOLC102_V1 [CAN6938080.1]
  BOLBOS01_C04P014230.1_BOLBOS01_V1 (fragment) [CAN6832722.1]
  BOLBOS01_C09P001420.1_BOLBOS01_V1 [CAN6861231.1]
  BOLC102_C04P067990.1_BOLC102_V1 [CAN6834805.1]
  BOLBOS01_C03P039550.1_BOLBOS01_V1 [CAN6817447.1]
  BOLC102_C01P015060.1_BOLC102_V1 [CAN6913292.1]
  BOLBOS01_C04P013520.1_BOLBOS01_V1 [CAN6832580.1]
  BOLC102_C04P067630.1_BOLC102_V1 (fragment) [CAN6834733.1]
  BOLBOS01_C09P000710.1_BOLBOS01_V1 (fragment) [CAN6861089.1]
  BOLC102_C03P040060.1_BOLC102_V1 [CAN6809125.1]
  BOLC102_C07P031610.1_BOLC102_V1 [CAN6875004.1]
  BOLBOS01_C06P037900.1_BOLBOS01_V1 (fragment) [CAN6932198.1]
  BOLC102_C03P040100.1_BOLC102_V1 (fragment) [CAN6809129.1]
  BOLC102_C03P040910.1_BOLC102_V1 [CAN6809210.1]
  BOLC102_C08P006740.1_BOLC102_V1 [CAN6898348.1]
  BOLC102_C07P055540.1_BOLC102_V1 [CAN6878959.1]
  BOLC102_C02P051290.1_BOLC102_V1 [CAN6847267.1]
  BOLBOS01_C06P050610.1_BOLBOS01_V1 [CAN6934740.1]
  BOLC102_C08P028880.1_BOLC102_V1 [CAN6902776.1]
  BOLC102_C07P031650.1_BOLC102_V1 [CAN6875012.1]
  BOLBOS01_C07P028650.1_BOLBOS01_V1 [CAN6909627.1]
  BOLBOS01_C09P029500.1_BOLBOS01_V1 (fragment) [CAN6866845.1]
  BOLBOS01_C01P043700.1_BOLBOS01_V1 [CAN6924402.1]
  BOLC102_C01P039620.1_BOLC102_V1 [CAN6917487.1]
GT90
  BOLC102_C04P007160.1_BOLC102_V1 (fragment) [CAN6823917.1]
  BOLC102_C08P034210.1_BOLC102_V1 [CAN6903690.1]
  BOLBOS01_C04P007060.1_BOLBOS01_V1 (fragment) [CAN6831288.1]
  BOLBOS01_C08P068510.1_BOLBOS01_V1 [CAN6902823.1]
  BOLC102_C08P046900.1_BOLC102_V1 [CAN6905650.1]
  BOLC102_C08P046860.1_BOLC102_V1 [CAN6905642.1]
  BOLBOS01_C08P050250.1_BOLBOS01_V1 [CAN6899171.1]
  BOLBOS01_C06P032520.1_BOLBOS01_V1 [CAN6931122.1]
  BOLC102_C08P061710.1_BOLC102_V1 [CAN6908613.1]
  BOLC102_C06P031170.1_BOLC102_V1 [CAN6935756.1]
  BOLC102_C09P016580.1_BOLC102_V1 [CAN6856073.1]
  BOLBOS01_C09P017590.1_BOLBOS01_V1 [CAN6864465.1]
GT95
  BOLC102_C09P006900.1_BOLC102_V1 [CAN6854137.1]
  BOLC102_C02P006510.1_BOLC102_V1 (fragment) [CAN6839272.1]
  BOLC102_C02P066510.1_BOLC102_V1 [CAN6850311.1]
  BOLBOS01_C04P065400.1_BOLBOS01_V1 [CAN6841699.1]
  BOLBOS01_C09P007220.1_BOLBOS01_V1 [CAN6862391.1]
  BOLBOS01_C03P007130.1_BOLBOS01_V1 [CAN6810963.1]
  BOLBOS01_C09P068400.1_BOLBOS01_V1 [CAN6873399.1]
  BOLBOS01_C02P069050.1_BOLBOS01_V1 [CAN6858926.1]
  BOLC102_C09P067200.1_BOLC102_V1 [CAN6865282.1]
  BOLC102_C04P058350.1_BOLC102_V1 [CAN6832877.1]
  BOLBOS01_C02P006530.1_BOLBOS01_V1 [CAN6847660.1]
  BOLC102_C03P007740.1_BOLC102_V1 [CAN6805893.1]
GT96+GT96
  BOLC102_C03P041350.1_BOLC102_V1 [CAN6809254.1]
  BOLBOS01_C03P040750.1_BOLBOS01_V1 [CAN6817687.1]
GT106
  BOLC102_C01P064460.1_BOLC102_V1 [CAN6922455.1]
  BOLBOS01_C03P098210.1_BOLBOS01_V1 [CAN6827516.1]
  BOLC102_C06P055520.1_BOLC102_V1 [CAN6938694.1]
  BOLBOS01_C03P041350.1_BOLBOS01_V1 [CAN6817807.1]
  BOLBOS01_C03P008800.1_BOLBOS01_V1 [CAN6811298.1]
  BOLBOS01_C07P037320.1_BOLBOS01_V1 [CAN6910707.1]
  BOLC102_C07P039760.1_BOLC102_V1 [CAN6876069.1]
  BOLC102_C05P019150.1_BOLC102_V1 [CAN6886672.1]
  BOLBOS01_C09P033390.1_BOLBOS01_V1 [CAN6867540.1]
  BOLBOS01_C05P022610.1_BOLBOS01_V1 [CAN6880867.1]
  BOLBOS01_C05P056700.1_BOLBOS01_V1 [CAN6886511.1]
  BOLC102_C05P013300.1_BOLC102_V1 (fragment) [CAN6885502.1]
  BOLBOS01_C03P068820.1_BOLBOS01_V1 [CAN6822063.1]
  BOLBOS01_C05P064630.1_BOLBOS01_V1 [CAN6888097.1]
  BOLC102_C06P008230.1_BOLC102_V1 [CAN6931167.1]
  BOLC102_C01P047170.1_BOLC102_V1 (fragment) [CAN6918997.1]
  BOLBOS01_C01P028280.1_BOLBOS01_V1 [CAN6922860.1]
  BOLBOS01_C08P063100.1_BOLBOS01_V1 [CAN6901741.1]
  BOLBOS01_C05P003140.1_BOLBOS01_V1 [CAN6876960.1]
  BOLC102_C08P025920.1_BOLC102_V1 [CAN6902184.1]
  BOLBOS01_C09P003210.1_BOLBOS01_V1 [CAN6861589.1]
  BOLBOS01_C03P089950.1_BOLBOS01_V1 (fragment) [CAN6825864.1]
  BOLC102_C04P070250.1_BOLC102_V1 [CAN6835257.1]
  BOLBOS01_C01P023870.1_BOLBOS01_V1 [CAN6922110.1]
  BOLBOS01_C01P051550.1_BOLBOS01_V1 [CAN6925187.1]
  BOLC102_C01P065570.1_BOLC102_V1 [CAN6922677.1]
  BOLBOS01_C07P050290.1_BOLBOS01_V1 [CAN6913301.1]
  BOLC102_C03P009280.1_BOLC102_V1 [CAN6806047.1]
  BOLBOS01_C07P033350.1_BOLBOS01_V1 [CAN6910097.1]
  BOLC102_C01P018000.1_BOLC102_V1 (fragment) [CAN6913880.1]
  BOLC102_C09P064920.1_BOLC102_V1 [CAN6864826.1]
  BOLC102_C05P003170.1_BOLC102_V1 [CAN6883476.1]
  BOLC102_C02P000720.1_BOLC102_V1 [CAN6838114.1]
  BOLBOS01_C03P063190.1_BOLBOS01_V1 [CAN6821500.1]
  BOLC102_C06P009500.1_BOLC102_V1 [CAN6931421.1]
  BOLBOS01_C01P055820.1_BOLBOS01_V1 (fragment) [CAN6925614.1]
  BOLBOS01_C09P021640.1_BOLBOS01_V1 [CAN6865273.1]
  BOLBOS01_C05P030330.1_BOLBOS01_V1 [CAN6882040.1]
  BOLBOS01_C04P059510.1_BOLBOS01_V1 [CAN6840521.1]
  BOLC102_C09P077810.1_BOLC102_V1 [CAN6867404.1]
  BOLC102_C07P050620.1_BOLC102_V1 (fragment) [CAN6877975.1]
  BOLBOS01_C03P024700.1_BOLBOS01_V1 [CAN6814478.1]
  BOLBOS01_C05P011640.1_BOLBOS01_V1 [CAN6878660.1]
  BOLC102_C09P003230.1_BOLC102_V1 [CAN6853403.1]
  BOLC102_C08P039800.1_BOLC102_V1 [CAN6904249.1]
  BOLBOS01_C07P066750.1_BOLBOS01_V1 [CAN6916593.1]
  BOLBOS01_C07P040320.1_BOLBOS01_V1 [CAN6911307.1]
  BOLC102_C05P062850.1_BOLC102_V1 [CAN6894686.1]
  BOLBOS01_C01P030850.1_BOLBOS01_V1 [CAN6923117.1]
  BOLBOS01_C04P080070.1_BOLBOS01_V1 (fragment) [CAN6844632.1]
  BOLC102_C05P021610.1_BOLC102_V1 [CAN6887164.1]
  BOLC102_C07P050610.1_BOLC102_V1 (fragment) [CAN6877973.1]
  BOLBOS01_C04P077040.1_BOLBOS01_V1 [CAN6844026.1]
  BOLBOS01_C05P040960.1_BOLBOS01_V1 [CAN6883363.1]
  BOLBOS01_C06P008630.1_BOLBOS01_V1 [CAN6927933.1]
  BOLC102_C07P019010.1_BOLC102_V1 [CAN6872484.1]
  BOLBOS01_C06P056880.1_BOLBOS01_V1 [CAN6935993.1]
  BOLC102_C07P069030.1_BOLC102_V1 [CAN6881644.1]
  BOLBOS01_C07P006680.1_BOLBOS01_V1 (fragment) [CAN6905603.1]
  BOLC102_C03P067400.1_BOLC102_V1 [CAN6814179.1]
  BOLC102_C07P053050.1_BOLC102_V1 [CAN6878461.1]
  BOLBOS01_C03P042040.1_BOLBOS01_V1 [CAN6817945.1]
  BOLBOS01_C05P070160.1_BOLBOS01_V1 (fragment) [CAN6889203.1]
  BOLC102_C08P056110.1_BOLC102_V1 [CAN6907492.1]
  BOLBOS01_C01P070160.1_BOLBOS01_V1 [CAN6927048.1]
  BOLC102_C08P063020.1_BOLC102_V1 [CAN6908875.1]
  BOLC102_C01P027190.1_BOLC102_V1 [CAN6915718.1]
  BOLC102_C05P068180.1_BOLC102_V1 [CAN6895752.1]
  BOLC102_C05P038820.1_BOLC102_V1 [CAN6890037.1]
  BOLC102_C05P054700.1_BOLC102_V1 [CAN6893057.1]
  BOLBOS01_C05P047480.1_BOLBOS01_V1 [CAN6884667.1]
  BOLC102_C03P026080.1_BOLC102_V1 [CAN6807727.1]
  BOLC102_C07P069000.1_BOLC102_V1 [CAN6881638.1]
  BOLBOS01_C06P017570.1_BOLBOS01_V1 [CAN6928827.1]
  BOLC102_C04P005820.1_BOLC102_V1 [CAN6823651.1]
  BOLC102_C06P015870.1_BOLC102_V1 [CAN6932695.1]
  BOLC102_C04P056240.1_BOLC102_V1 (fragment) [CAN6832455.1]
  BOLC102_C07P006660.1_BOLC102_V1 (fragment) [CAN6870014.1]
  BOLBOS01_C09P078670.1_BOLBOS01_V1 [CAN6875453.1]
  BOLBOS01_C04P005800.1_BOLBOS01_V1 [CAN6831036.1]
  BOLC102_C02P059320.1_BOLC102_V1 (fragment) [CAN6848873.1]
  BOLBOS01_C02P000840.1_BOLBOS01_V1 [CAN6846522.1]
  BOLBOS01_C08P070000.1_BOLBOS01_V1 (fragment) [CAN6903121.1]
  BOLC102_C03P061160.1_BOLC102_V1 [CAN6812931.1]
  BOLC102_C05P029340.1_BOLC102_V1 [CAN6888710.1]
  BOLBOS01_C08P020690.1_BOLBOS01_V1 [CAN6894331.1]
  BOLC102_C05P045380.1_BOLC102_V1 [CAN6891193.1]
  BOLC102_C01P063420.1_BOLC102_V1 [CAN6922247.1]
  BOLBOS01_C05P013080.1_BOLBOS01_V1 (fragment) [CAN6878948.1]
  BOLC102_C07P058690.1_BOLC102_V1 (fragment) [CAN6879589.1]
  BOLC102_C01P021050.1_BOLC102_V1 [CAN6914490.1]
  BOLBOS01_C08P069930.1_BOLBOS01_V1 (fragment) [CAN6903107.1]
  BOLC102_C07P043120.1_BOLC102_V1 [CAN6876475.1]
  BOLC102_C01P047550.1_BOLC102_V1 [CAN6919073.1]
  BOLC102_C04P045700.1_BOLC102_V1 [CAN6830348.1]
  BOLBOS01_C07P056120.1_BOLBOS01_V1 (fragment) [CAN6914467.1]
  BOLC102_C07P036290.1_BOLC102_V1 [CAN6875722.1]
  BOLBOS01_C06P014190.1_BOLBOS01_V1 [CAN6928489.1]
  BOLC102_C08P062990.1_BOLC102_V1 [CAN6908869.1]
  BOLBOS01_C08P029750.1_BOLBOS01_V1 [CAN6896036.1]
  BOLC102_C02P055890.1_BOLC102_V1 [CAN6848187.1]
  BOLBOS01_C08P043420.1_BOLBOS01_V1 [CAN6897805.1]
  BOLBOS01_C02P038620.1_BOLBOS01_V1 (fragment) [CAN6852840.1]
  BOLBOS01_C05P020250.1_BOLBOS01_V1 [CAN6880382.1]
  BOLC102_C03P088640.1_BOLC102_V1 (fragment) [CAN6818428.1]
  BOLC102_C06P013540.1_BOLC102_V1 [CAN6932229.1]
  BOLC102_C02P071680.1_BOLC102_V1 [CAN6851346.1]
  BOLC102_C03P097010.1_BOLC102_V1 [CAN6820095.1]
  BOLC102_C09P032610.1_BOLC102_V1 [CAN6859279.1]
  BOLBOS01_C01P068770.1_BOLBOS01_V1 [CAN6926909.1]
  BOLBOS01_C09P010380.1_BOLBOS01_V1 [CAN6863023.1]
  BOLBOS01_C02P061000.1_BOLBOS01_V1 (fragment) [CAN6857316.1]
  BOLC102_C05P011300.1_BOLC102_V1 [CAN6885102.1]
  BOLC102_C03P042620.1_BOLC102_V1 [CAN6809381.1]
  BOLC102_C09P010000.1_BOLC102_V1 [CAN6854757.1]
  BOLC102_C09P020570.1_BOLC102_V1 [CAN6856871.1]
  BOLBOS01_C04P048490.1_BOLBOS01_V1 [CAN6838317.1]
  BOLC102_C03P041940.1_BOLC102_V1 [CAN6809313.1]
  BOLBOS01_C02P056820.1_BOLBOS01_V1 (fragment) [CAN6856480.1]
  BOLBOS01_C06P006930.1_BOLBOS01_V1 [CAN6927763.1]
  BOLC102_C05P011850.1_BOLC102_V1 (fragment) [CAN6885212.1]
  BOLBOS01_C09P066280.1_BOLBOS01_V1 [CAN6872975.1]
  BOLBOS01_C02P056730.1_BOLBOS01_V1 [CAN6856462.1]
  BOLBOS01_C05P011090.1_BOLBOS01_V1 [CAN6878550.1]
  BOLC102_C08P016600.1_BOLC102_V1 [CAN6900320.1]
GT116
  BOLBOS01_C08P015250.1_BOLBOS01_V1 [CAN6893242.1]
  BOLC102_C07P003240.1_BOLC102_V1 (fragment) [CAN6869330.1]
  BOLC102_C09P041860.1_BOLC102_V1 [CAN6860581.1]
  BOLBOS01_C05P029260.1_BOLBOS01_V1 [CAN6881933.1]
  BOLC102_C08P011280.1_BOLC102_V1 [CAN6899256.1]
  BOLBOS01_C06P014430.1_BOLBOS01_V1 [CAN6928513.1]
  BOLBOS01_C02P059120.1_BOLBOS01_V1 [CAN6856940.1]
  BOLBOS01_C03P082150.1_BOLBOS01_V1 [CAN6824304.1]
  BOLBOS01_C09P044010.1_BOLBOS01_V1 [CAN6868602.1]
  BOLBOS01_C03P099170.1_BOLBOS01_V1 [CAN6827708.1]
  BOLC102_C04P066590.1_BOLC102_V1 [CAN6834525.1]
  BOLC102_C02P053240.1_BOLC102_V1 (fragment) [CAN6847657.1]
  BOLC102_C07P068950.1_BOLC102_V1 [CAN6881628.1]
  BOLC102_C02P057380.1_BOLC102_V1 [CAN6848485.1]
  BOLBOS01_C07P066700.1_BOLBOS01_V1 [CAN6916583.1]
  BOLC102_C03P020100.1_BOLC102_V1 [CAN6807129.1]
  BOLBOS01_C02P058480.1_BOLBOS01_V1 (fragment) [CAN6856812.1]
  BOLC102_C06P010250.1_BOLC102_V1 [CAN6931571.1]
  BOLC102_C06P013780.1_BOLC102_V1 [CAN6932277.1]
  BOLC102_C07P019940.1_BOLC102_V1 [CAN6872670.1]
  BOLBOS01_C07P030620.1_BOLBOS01_V1 (fragment) [CAN6909824.1]
  BOLC102_C03P097840.1_BOLC102_V1 [CAN6820261.1]
  BOLC102_C03P080530.1_BOLC102_V1 [CAN6816806.1]
  BOLC102_C05P027830.1_BOLC102_V1 [CAN6888408.1]
  BOLBOS01_C02P053350.1_BOLBOS01_V1 [CAN6855786.1]
  BOLBOS01_C07P030600.1_BOLBOS01_V1 [CAN6909822.1]
  BOLBOS01_C04P060350.1_BOLBOS01_V1 [CAN6840689.1]
  BOLBOS01_C01P046070.1_BOLBOS01_V1 (fragment) [CAN6924639.1]
  BOLBOS01_C06P010090.1_BOLBOS01_V1 [CAN6928079.1]
  BOLBOS01_C04P073430.1_BOLBOS01_V1 [CAN6843304.1]
  BOLBOS01_C06P009550.1_BOLBOS01_V1 [CAN6928025.1]
  BOLBOS01_C03P019300.1_BOLBOS01_V1 [CAN6813398.1]
  BOLC102_C02P053250.1_BOLC102_V1 (fragment) [CAN6847659.1]
  BOLC102_C07P033550.1_BOLC102_V1 [CAN6875392.1]
GTnc
  BOLBOS01_C01P008370.1_BOLBOS01_V1 [CAN6919010.1]
  BOLC102_C06P016040.1_BOLC102_V1 [CAN6932729.1]
  BOLC102_C03P095560.1_BOLC102_V1 [CAN6819805.1]
  BOLC102_C09P000740.1_BOLC102_V1 [CAN6852905.1]
  BOLC102_C05P023700.1_BOLC102_V1 [CAN6887582.1]
  BOLBOS01_C01P001850.1_BOLBOS01_V1 [CAN6917706.1]
  BOLBOS01_C07P038240.1_BOLBOS01_V1 [CAN6910891.1]
  BOLC102_C06P011100.1_BOLC102_V1 [CAN6931741.1]
  BOLBOS01_C05P025440.1_BOLBOS01_V1 [CAN6881433.1]
  BOLC102_C02P025050.1_BOLC102_V1 [CAN6842981.1]
  BOLC102_C01P008500.1_BOLC102_V1 [CAN6911980.1]
  BOLC102_C08P032690.1_BOLC102_V1 [CAN6903538.1]
  BOLBOS01_C02P002290.1_BOLBOS01_V1 [CAN6846812.1]
  BOLC102_C04P029890.1_BOLC102_V1 [CAN6828465.1]
  BOLC102_C03P040900.1_BOLC102_V1 [CAN6809209.1]
  BOLC102_C06P022740.1_BOLC102_V1 (fragment) [CAN6934069.1]
  BOLC102_C09P032570.1_BOLC102_V1 (fragment) [CAN6859271.1]
  BOLC102_C05P003670.1_BOLC102_V1 (fragment) [CAN6883576.1]
  BOLBOS01_C03P040290.1_BOLBOS01_V1 [CAN6817595.1]
  BOLBOS01_C06P017770.1_BOLBOS01_V1 [CAN6928847.1]
  BOLC102_C02P060630.1_BOLC102_V1 [CAN6849135.1]
  BOLC102_C07P046780.1_BOLC102_V1 [CAN6877207.1]
  BOLBOS01_C06P024190.1_BOLBOS01_V1 (fragment) [CAN6929489.1]
  BOLBOS01_C05P024910.1_BOLBOS01_V1 [CAN6881327.1]
  BOLBOS01_C02P062310.1_BOLBOS01_V1 [CAN6857578.1]
  BOLBOS01_C08P036170.1_BOLBOS01_V1 [CAN6896678.1]
  BOLC102_C07P040670.1_BOLC102_V1 [CAN6876160.1]
  BOLC102_C01P001880.1_BOLC102_V1 [CAN6910656.1]
  BOLBOS01_C02P024480.1_BOLBOS01_V1 [CAN6851249.1]
  BOLBOS01_C07P043910.1_BOLBOS01_V1 [CAN6912025.1]
  BOLBOS01_C09P076440.1_BOLBOS01_V1 [CAN6875007.1]
  BOLBOS01_C04P032270.1_BOLBOS01_V1 [CAN6836330.1]
  BOLBOS01_C04P014690.1_BOLBOS01_V1 [CAN6832814.1]
PL1
  BOLC102_C02P057240.1_BOLC102_V1 [CAN6848457.1]
  BOLBOS01_C07P013350.1_BOLBOS01_V1 [CAN6906937.1]
  BOLBOS01_C02P058330.1_BOLBOS01_V1 [CAN6856782.1]
  BOLC102_C01P021330.1_BOLC102_V1 [CAN6914546.1]
  BOLC102_C08P001830.1_BOLC102_V1 [CAN6897366.1]
  BOLBOS01_C07P015360.1_BOLBOS01_V1 [CAN6907339.1]
  BOLC102_C09P075860.1_BOLC102_V1 [CAN6867014.1]
  BOLC102_C08P063070.1_BOLC102_V1 [CAN6908885.1]
  BOLC102_C08P038830.1_BOLC102_V1 [CAN6904152.1]
  BOLC102_C02P007920.1_BOLC102_V1 [CAN6839554.1]
  BOLBOS01_C08P014370.1_BOLBOS01_V1 [CAN6893066.1]
  BOLBOS01_C05P002970.1_BOLBOS01_V1 [CAN6876926.1]
  BOLC102_C06P024750.1_BOLC102_V1 [CAN6934471.1]
  BOLC102_C08P056680.1_BOLC102_V1 [CAN6907606.1]
  BOLBOS01_C02P062390.1_BOLBOS01_V1 [CAN6857594.1]
  BOLC102_C04P045080.1_BOLC102_V1 [CAN6830223.1]
  BOLC102_C09P071210.1_BOLC102_V1 [CAN6866084.1]
  BOLBOS01_C06P043740.1_BOLBOS01_V1 [CAN6933366.1]
  BOLC102_C02P019160.1_BOLC102_V1 [CAN6841802.1]
  BOLBOS01_C02P028620.1_BOLBOS01_V1 [CAN6851799.1]
  BOLC102_C03P067690.1_BOLC102_V1 [CAN6814237.1]
  BOLBOS01_C08P044250.1_BOLBOS01_V1 [CAN6897971.1]
  BOLBOS01_C08P000450.1_BOLBOS01_V1 [CAN6890282.1]
  BOLBOS01_C02P058990.1_BOLBOS01_V1 [CAN6856914.1]
  BOLBOS01_C08P029930.1_BOLBOS01_V1 [CAN6896054.1]
  BOLBOS01_C05P065600.1_BOLBOS01_V1 [CAN6888291.1]
  BOLC102_C06P035160.1_BOLC102_V1 (fragment) [CAN6936552.1]
  BOLC102_C02P027950.1_BOLC102_V1 [CAN6843561.1]
  BOLC102_C03P008660.1_BOLC102_V1 [CAN6805985.1]
  BOLC102_C03P090070.1_BOLC102_V1 [CAN6818714.1]
  BOLC102_C09P032370.1_BOLC102_V1 [CAN6859231.1]
  BOLBOS01_C06P047030.1_BOLBOS01_V1 [CAN6934024.1]
  BOLBOS01_C05P011120.1_BOLBOS01_V1 [CAN6878556.1]
  BOLC102_C04P039000.1_BOLC102_V1 [CAN6829442.1]
  BOLBOS01_C03P041010.1_BOLBOS01_V1 [CAN6817739.1]
  BOLBOS01_C05P063690.1_BOLBOS01_V1 [CAN6887909.1]
  BOLC102_C06P026140.1_BOLC102_V1 [CAN6934749.1]
  BOLBOS01_C08P009800.1_BOLBOS01_V1 [CAN6892152.1]
  BOLC102_C02P063570.1_BOLC102_V1 [CAN6849723.1]
  BOLC102_C02P040610.1_BOLC102_V1 (fragment) [CAN6845743.1]
  BOLBOS01_C07P038320.1_BOLBOS01_V1 [CAN6910907.1]
  BOLBOS01_C02P066170.1_BOLBOS01_V1 [CAN6858350.1]
  BOLBOS01_C08P063590.1_BOLBOS01_V1 [CAN6901839.1]
  BOLBOS01_C02P007710.1_BOLBOS01_V1 [CAN6847896.1]
  BOLC102_C07P015480.1_BOLC102_V1 [CAN6871778.1]
  BOLBOS01_C03P002000.1_BOLBOS01_V1 [CAN6809937.1]
  BOLC102_C03P002560.1_BOLC102_V1 [CAN6805209.1]
  BOLC102_C05P012450.1_BOLC102_V1 (fragment) [CAN6885332.1]
  BOLBOS01_C07P034880.1_BOLBOS01_V1 [CAN6910250.1]
  BOLBOS01_C03P091450.1_BOLBOS01_V1 (fragment) [CAN6826164.1]
  BOLC102_C02P060700.1_BOLC102_V1 [CAN6849149.1]
  BOLBOS01_C05P011110.1_BOLBOS01_V1 [CAN6878554.1]
  BOLBOS01_C08P070050.1_BOLBOS01_V1 [CAN6903131.1]
  BOLBOS01_C03P008160.1_BOLBOS01_V1 [CAN6811170.1]
  BOLC102_C05P002990.1_BOLC102_V1 [CAN6883440.1]
  BOLC102_C05P061920.1_BOLC102_V1 [CAN6894500.1]
  BOLBOS01_C01P017420.1_BOLBOS01_V1 (fragment) [CAN6920820.1]
  BOLC102_C07P013180.1_BOLC102_V1 [CAN6871318.1]
  BOLC102_C04P044610.1_BOLC102_V1 [CAN6830129.1]
  BOLC102_C05P063800.1_BOLC102_V1 (fragment) [CAN6894876.1]
  BOLBOS01_C06P027520.1_BOLBOS01_V1 [CAN6930122.1]
  BOLC102_C05P063780.1_BOLC102_V1 [CAN6894872.1]
  BOLBOS01_C06P025950.1_BOLBOS01_V1 [CAN6929808.1]
  BOLC102_C05P011330.1_BOLC102_V1 [CAN6885108.1]
  BOLBOS01_C09P003710.1_BOLBOS01_V1 [CAN6861689.1]
  BOLBOS01_C09P066990.1_BOLBOS01_V1 [CAN6873117.1]
  BOLBOS01_C08P042500.1_BOLBOS01_V1 [CAN6897621.1]
  BOLBOS01_C07P049570.1_BOLBOS01_V1 [CAN6913157.1]
  BOLBOS01_C09P049150.1_BOLBOS01_V1 (fragment) [CAN6869549.1]
  BOLBOS01_C09P072430.1_BOLBOS01_V1 [CAN6874205.1]
  BOLBOS01_C01P024140.1_BOLBOS01_V1 [CAN6922164.1]
  BOLBOS01_C04P047860.1_BOLBOS01_V1 [CAN6838191.1]
  BOLBOS01_C09P076760.1_BOLBOS01_V1 (fragment) [CAN6875071.1]
  BOLC102_C07P040760.1_BOLC102_V1 [CAN6876169.1]
  BOLC102_C06P045580.1_BOLC102_V1 [CAN6937700.1]
  BOLBOS01_C02P018980.1_BOLBOS01_V1 [CAN6850150.1]
  BOLC102_C02P063580.1_BOLC102_V1 (fragment) [CAN6849725.1]
  BOLC102_C09P009340.1_BOLC102_V1 [CAN6854625.1]
  BOLBOS01_C07P056300.1_BOLBOS01_V1 [CAN6914503.1]
  BOLC102_C08P018720.1_BOLC102_V1 [CAN6900744.1]
  BOLC102_C09P065790.1_BOLC102_V1 [CAN6865000.1]
  BOLBOS01_C02P066180.1_BOLBOS01_V1 (fragment) [CAN6858352.1]
  BOLBOS01_C07P055390.1_BOLBOS01_V1 (fragment) [CAN6914321.1]
  BOLC102_C08P008630.1_BOLC102_V1 [CAN6898726.1]
  BOLC102_C09P005050.1_BOLC102_V1 [CAN6853767.1]
  BOLBOS01_C04P042110.1_BOLBOS01_V1 [CAN6837506.1]
  BOLBOS01_C09P033070.1_BOLBOS01_V1 [CAN6867508.1]
  BOLC102_C07P052330.1_BOLC102_V1 [CAN6878317.1]
  BOLBOS01_C04P047330.1_BOLBOS01_V1 [CAN6838085.1]
  BOLBOS01_C02P041140.1_BOLBOS01_V1 (fragment) [CAN6853344.1]
  BOLBOS01_C03P069090.1_BOLBOS01_V1 [CAN6822090.1]
  BOLC102_C09P003640.1_BOLC102_V1 [CAN6853485.1]
  BOLBOS01_C06P036520.1_BOLBOS01_V1 (fragment) [CAN6931922.1]
  BOLBOS01_C07P035210.1_BOLBOS01_V1 (fragment) [CAN6910285.1]
  BOLC102_C07P058860.1_BOLC102_V1 [CAN6879623.1]
  BOLC102_C07P037620.1_BOLC102_V1 [CAN6875855.1]
  BOLBOS01_C02P027150.1_BOLBOS01_V1 [CAN6851652.1]
  BOLC102_C08P040660.1_BOLC102_V1 [CAN6904402.1]
  BOLC102_C03P045770.1_BOLC102_V1 (fragment) [CAN6809854.1]
  BOLBOS01_C09P005280.1_BOLBOS01_V1 [CAN6862003.1]
  BOLC102_C05P011320.1_BOLC102_V1 [CAN6885106.1]
  BOLC102_C08P026150.1_BOLC102_V1 [CAN6902230.1]
  BOLBOS01_C05P012170.1_BOLBOS01_V1 (fragment) [CAN6878766.1]
  BOLC102_C09P047290.1_BOLC102_V1 (fragment) [CAN6861300.1]
  BOLC102_C06P042480.1_BOLC102_V1 [CAN6937390.1]
  BOLBOS01_C09P009710.1_BOLBOS01_V1 [CAN6862889.1]
  BOLC102_C03P041610.1_BOLC102_V1 [CAN6809280.1]
  BOLBOS01_C08P022500.1_BOLBOS01_V1 [CAN6894693.1]
PL4
  BOLC102_C01P001320.1_BOLC102_V1 [CAN6910544.1]
  BOLBOS01_C04P057450.1_BOLBOS01_V1 [CAN6840109.1]
  BOLBOS01_C08P055990.1_BOLBOS01_V1 [CAN6900319.1]
  BOLC102_C06P029460.1_BOLC102_V1 [CAN6935414.1]
  BOLBOS01_C03P085980.1_BOLBOS01_V1 [CAN6825070.1]
  BOLC102_C03P084450.1_BOLC102_V1 [CAN6817590.1]
  BOLC102_C08P051200.1_BOLC102_V1 [CAN6906510.1]
  BOLC102_C05P008040.1_BOLC102_V1 [CAN6884450.1]
  BOLC102_C04P055020.1_BOLC102_V1 [CAN6832211.1]
  BOLBOS01_C06P030910.1_BOLBOS01_V1 [CAN6930800.1]
  BOLBOS01_C05P007980.1_BOLBOS01_V1 (fragment) [CAN6877928.1]
  BOLC102_C05P008020.1_BOLC102_V1 [CAN6884446.1]
  BOLC102_C05P008010.1_BOLC102_V1 [CAN6884444.1]
  BOLC102_C08P022770.1_BOLC102_V1 [CAN6901554.1]
  BOLBOS01_C05P008010.1_BOLBOS01_V1 [CAN6877934.1]
  BOLC102_C01P020950.1_BOLC102_V1 [CAN6914470.1]
  BOLBOS01_C08P026300.1_BOLBOS01_V1 [CAN6895453.1]
  BOLBOS01_C05P007990.1_BOLBOS01_V1 [CAN6877930.1]
  BOLBOS01_C01P023780.1_BOLBOS01_V1 [CAN6922092.1]
  BOLBOS01_C01P001330.1_BOLBOS01_V1 [CAN6917602.1]
PL4+PL4
  BOLC102_C03P084550.1_BOLC102_V1 [CAN6817610.1]
  BOLBOS01_C03P086070.1_BOLBOS01_V1 [CAN6825088.1]
CE6
  BOLC102_C01P005000.1_BOLC102_V1 [CAN6911280.1]
  BOLC102_C08P038690.1_BOLC102_V1 [CAN6904138.1]

This is Brassica oleracea (part 7 of 9).